Organism: Zea mays
Source: MapMan bin assignment (MapMan store resource 537)

Anchor component Tim44 (1):
- LOC100193036 (uncharacterized LOC100193036)

Chaperone component mtHSP70 (3):
LOC100191408, LOC100285374, LOC100286241

Associated co-chaperone component Pam16 (2):
- LOC100280402 (uncharacterized LOC100280402)
- LOC100286228 (mitochondrial import inner membrane translocase subunit TIM16)

Associated co-chaperone component Pam18 (3):
- LOC100280541 (mitochondrial import inner membrane translocase subunit TIM14)
- LOC100280573 (mitochondrial import inner membrane translocase subunit TIM14)
- LOC100282065 (mitochondrial import inner membrane translocase subunit TIM14)

MapMan bin: Protein translocation > mitochondrion > inner mitochondrion membrane TIM translocation system > accessory PAM module
Identifier: 23.2.2.6
Parent bin: Protein translocation > mitochondrion > inner mitochondrion membrane TIM translocation system
Child terms with annotated genes: Protein translocation > mitochondrion > inner mitochondrion membrane TIM translocation system > accessory PAM module > membrane anchor component Tim44 (1); Protein translocation > mitochondrion > inner mitochondrion membrane TIM translocation system > accessory PAM module > chaperone component mtHSP70 (3); Protein translocation > mitochondrion > inner mitochondrion membrane TIM translocation system > accessory PAM module > associated co-chaperone component Pam16 (2); Protein translocation > mitochondrion > inner mitochondrion membrane TIM translocation system > accessory PAM module > associated co-chaperone component Pam18 (3)
